Organism: Marinobacter nauticus VT8. Proteins placed by automatic annotation (unreviewed entries).

Member: pyruvate, water dikinase (EC 2.7.9.2). Genes: Maqu_1883 (A1U1U6)
  pyruvate + ATP + H2O = phosphoenolpyruvate + AMP + phosphate + 2 H(+) [RHEA:11364]
Member: glucose-6-phosphate isomerase (EC 5.3.1.9). Genes: pgi (Maqu_0665, A1TYE4)
  alpha-D-glucose 6-phosphate = beta-D-fructose 6-phosphate [RHEA:11816]

Pathway: gluconeogenesis (carbohydrate biosynthesis) in Marinobacter nauticus VT8.
